Organism: Chenopodium quinoa
Source: MapMan bin assignment (PLAZA 5.0)

Genes assigned to this bin (2):
- AUR62005586
- AUR62024144

MapMan bin: Cellular respiration > oxidative phosphorylation > NADH dehydrogenase complex > module N (electron input) > component NQO1
Identifier: 2.4.1.1.1
Parent bin: Cellular respiration > oxidative phosphorylation > NADH dehydrogenase complex > module N (electron input)
